A KEGG organism pathway
Organism: Pectobacterium sinaloense (Prokaryotes > Bacteria > Enterobacteria > Pectobacterium)
The steps and any description are KEGG's general ones. This genome's genes are matched to them by orthology.
Only part of this genome's gene assignments is listed here.

Reactions:
  Succinate + Quinone => Fumarate + Hydroquinone. Quinone + Succinate <=> Hydroquinone + Fumarate (R02164, EC 1.3.5.1). Catalysed by succinate dehydrogenase flavoprotein subunit: frdA (ACSJGL_00130); succinate dehydrogenase subunit C: frdC (ACSJGL_00120); succinate dehydrogenase subunit D: frdD (ACSJGL_00115).
  Ubiquinone + NADH + H+ => Ubiquinol + NAD+. Ubiquinone + NADH + H+ + 4 H+ <=> Ubiquinol + NAD+ + 4 H+ (R11945, EC 7.1.1.2). Catalysed by NADH-quinone oxidoreductase subunit E: nuoE (ACSJGL_04545); NADH-quinone oxidoreductase subunit F: nuoF (ACSJGL_04550); NADH-quinone oxidoreductase subunit H: nuoH (ACSJGL_04560); NADH-quinone oxidoreductase subunit I: nuoI (ACSJGL_04565); NADH-quinone oxidoreductase subunit J: nuoJ (ACSJGL_04570); NADH-quinone oxidoreductase subunit K: nuoK (ACSJGL_04575); NADH-quinone oxidoreductase subunit L: nuoL (ACSJGL_04580); NADH-quinone oxidoreductase subunit M: nuoM (ACSJGL_04585); NADH-quinone oxidoreductase subunit N: nuoN (ACSJGL_04590).

Other genes on the map:
  cydX (ACSJGL_12140): cytochrome bd-I ubiquinol oxidase subunit X [K00424; EC 7.1.1.7]
  cydA (ACSJGL_04670): cytochrome bd ubiquinol oxidase subunit I [K00425; EC 7.1.1.7]
  cydA (ACSJGL_12150): cytochrome bd ubiquinol oxidase subunit I [K00425; EC 7.1.1.7]
  ppk1 (ACSJGL_03900): polyphosphate kinase [K00937; EC 2.7.4.1]
  atpE (ACSJGL_18290): F-type H+-transporting ATPase subunit c [K02110]
  atpA (ACSJGL_18305): F-type H+/Na+-transporting ATPase subunit alpha [K02111; EC 7.1.2.2, 7.2.2.1]
  atpD (ACSJGL_18315): F-type H+/Na+-transporting ATPase subunit beta [K02112; EC 7.1.2.2, 7.2.2.1]
  atpH (ACSJGL_18300): F-type H+-transporting ATPase subunit delta [K02113]
  atpG (ACSJGL_18310): F-type H+-transporting ATPase subunit gamma [K02115]
  cyoE (ACSJGL_13110): heme o synthase [K02257; EC 2.5.1.141]
  cyoB (ACSJGL_13095): cytochrome o ubiquinol oxidase subunit I [K02298; EC 7.1.1.3]

This pathway is Oxidative phosphorylation - Pectobacterium sinaloense.
KEGG pathway psia00190
Class: Metabolism > Energy metabolism

Modules complete in this genome:
  NADH:quinone oxidoreductase, prokaryotes (M00144)
  F-type ATPase, prokaryotes and chloroplasts (M00157)
